# Integrated stress response (ISR) signaling pathway - Alicyclobacillus dauci
KEGG pathway adau04156
Organism: Alicyclobacillus dauci (Prokaryotes > Bacteria > Bacilli > Alicyclobacillus)
The steps and any description are KEGG's general ones. This genome's genes are matched to them by orthology.
Class: Cellular Processes > Cell growth and death

[Genes]
- NZD86_00900: tRNA-Met [K14230]
- NZD86_00910: tRNA-Met [K14230]
- NZD86_00950: tRNA-Met [K14230]
- NZD86_01645: tRNA-Met [K14230]
- NZD86_03760: tRNA-Met [K14230]
- NZD86_03770: tRNA-Met [K14230]
- NZD86_04200: tRNA-Ile [K14230]
- NZD86_14820: tRNA-Met [K14230]
- NZD86_15020: tRNA-Met [K14230]
- NZD86_20955: tRNA-Met [K14230]
- dnaK (NZD86_08670): molecular chaperone DnaK [K04043]
- groL (NZD86_21195): chaperonin GroEL [K04077; EC 5.6.1.7]
